DNA damage response > base excision repair (BER) > bifunctional glycosylase-lyase and endonuclease (NTH)
Ananas comosus, MapMan bin assignment (PLAZA 5.0)

Identifier: 14.5.11
Parent bin: DNA damage response > base excision repair (BER)

Genes assigned to this bin (1):
- Aco003458
